Organism: Rattus norvegicus (translated from human by orthology)
Evidence: text mining, prediction, high-throughput screens or automatic expansion of pathway diagrams; not curated as such by hand

Text-mined or predicted regulation:
1. Transcription factors without a cited paper, each regulates transcription of [this gene product]: A6IYS9 [ReMap, DoRothEA confidence D]; Egr1, Ets1, Fos, Foxa1, Spi1 [PAZAR, DoRothEA confidence D]; Nrf1, Taf1, Yy1 [ENCODE-proximal]

Target: Psma2
Identifier: P17220
Protein name: Proteasome subunit alpha type-2